MapMan bin: Solute transport > channels > fluoride anion export channel (FEX)
Species: Trochodendron aralioides
Database: MapMan bin assignment (PLAZA 5.0)
Identifier: 24.3.16
Parent bin: Solute transport > channels

Genes assigned to this bin (2):
- TAR381G1219
- TAR381G0480
